L-homocysteine biosynthesis in Psychrobacter phenylpyruvicus

Class: Amino-acid biosynthesis. Proteins placed by automatic annotation (unreviewed entries).

Sub-pathway: L-homocysteine from S-adenosyl-L-homocysteine
Step 1 of 1: adenosylhomocysteinase (EC 3.13.2.1). Genes: ahcY (NCTC10526_01467, A0A379LKI0)
  S-adenosyl-L-homocysteine + H2O = L-homocysteine + adenosine [RHEA:21708]
